One subsystem of Gut microbiome atlas model msp_1016, a genome-scale metabolic model of unclassified Oscillospiraceae (metagenomic species pangenome msp_1016): 16 reactions.
The model file names no subsystems; reactions are grouped by the subsystem or pathway that their identifiers have in BiGG, VMH, KEGG or MetaCyc, so a group may be only a fragment of its pathway.

reaction | equation | compartment | EC | gene rule | PMID
N2-Acetyl-L-ornithine amidohydrolase | H2O + N-Acetylornithine -> Acetate + Ornithine | cytosol | 3.5.1.14, 3.5.1.16 | - | -
L-Ornithine carboxy-lyase | Ornithine + H+ -> CO2 + Putrescine | cytosol | 4.1.1.17 | - | -
putrescine:2-oxoglutarate aminotransferase | 2-Oxoglutarate + Putrescine <-> L-Glutamate + 4-Aminobutanal | cytosol | 2.6.1.29, 2.6.1.82 | - | -
ATP:L-glutamate 5-phosphotransferase | ATP + L-Glutamate + H+ <-> ADP + L-Glutamyl 5-phosphate | cytosol | 2.7.2.11 | - | -
L-Glutamate-5-semialdehyde:NADP+ 5-oxidoreductase (phosphorylationg) | NADP + Phosphate + L-Glutamate5-semialdehyde <-> NADPH + L-Glutamyl 5-phosphate | cytosol | 1.2.1.41 | - | -
Acetyl-CoA:L-glutamate N-acetyltransferase | Acetyl-CoA + L-Glutamate -> CoA + H+ + N-Acetyl-L-glutamate | cytosol | 2.3.1.1 | - | -
ATP:N-acetyl-L-glutamate 5-phosphotransferase | ATP + H+ + N-Acetyl-L-glutamate <-> ADP + n-acetylglutamyl-phosphate | cytosol | 2.7.2.8 | - | -
N-Acetyl-L-glutamate-5-semialdehyde:NADP+ 5-oxidoreductase | NADP + Phosphate + 2-Acetamido-5-oxopentanoate <-> NADPH + n-acetylglutamyl-phosphate | cytosol | 1.2.1.38 | - | -
N2-Acetyl-L-ornithine:2-oxoglutarate aminotransferase | 2-Oxoglutarate + N-Acetylornithine <-> L-Glutamate + 2-Acetamido-5-oxopentanoate | cytosol | 2.6.1.11 | - | -
4-aminobutanal:NAD+ 1-oxidoreductase | H2O + NAD + 4-Aminobutanal -> NADH + 2 H+ + GABA | cytosol | 1.2.1.19, 1.2.1.3 | - | -
Carbamoyl-phosphate:L-ornithine carbamoyltransferase | Ornithine + Carbamoylphosphate -> Phosphate + 2 H+ + Citrulline | cytosol | 2.1.3.3 | - | -
L-Proline:NAD+ 5-oxidoreductase | NAD + L-Proline <-> NADH + H+ + 1-Pyrroline-5-carboxylate | cytosol | 1.5.1.2 | - | -
L-Proline:NADP+ 5-oxidoreductase | NADP + L-Proline <-> NADPH + H+ + 1-Pyrroline-5-carboxylate | cytosol | 1.5.1.2 | - | -
trans-4-Hydroxy-L-proline:NAD+ 5-oxidoreductase | NAD + trans-4-Hydroxy-L-proline <-> NADH + H+ + 3-Hydroxy-L-1-pyrroline-5-carboxylate | cytosol | 1.5.1.2, 1.5.1.12 | - | -
trans-4-Hydroxy-L-proline:NADP+ 5-oxidoreductase | NADP + trans-4-Hydroxy-L-proline <-> NADPH + H+ + 3-Hydroxy-L-1-pyrroline-5-carboxylate | cytosol | 1.5.1.2, 1.5.1.12 | - | -
carbamoyl-phosphate:N2-acetyl-L-ornithine carbamoyltransferase | Carbamoylphosphate + N-Acetylornithine -> Phosphate + 2 H+ + N-Acetyl-L-citrulline | cytosol | 2.1.3.9 | - | -

Subsystem: Arginine and proline metabolism